One subsystem of Xam_Biomass&Xanthan(completed_feb21)_model (davidoctaviobotero/Xpm_metabolic_model), a genome-scale metabolic model of Xanthomonas phaseoli pv. manihotis str. CIO151: 39 reactions and 40 genes.
The model file names no subsystems; reactions are grouped by the subsystem or pathway that their identifiers have in BiGG, VMH, KEGG or MetaCyc, so a group may be only a fragment of its pathway.

1. 3-oxoacyl-[acyl-carrier-protein] reductase (n-C10:0), EC 1.1.1.100, 2.3.1.-, 2.3.1.85
   3-Oxodecanoyl-[acyl-carrier protein] + H+ + NADPH <-> (R)-3-Hydroxydecanoyl-[acyl-carrier protein] + NADP+  (cytosol)
   Genes: 1185660.4.peg.4522 or 1185660.4.peg.1143 or 1185660.4.peg.409 or 1185660.4.peg.401 or 1185660.4.peg.3578 or 1185660.4.peg.1112 or 1185660.4.peg.3753

2. 3-oxoacyl-[acyl-carrier-protein] reductase (n-C12:0), EC 1.1.1.100, 2.3.1.-, 2.3.1.85
   3-Oxododecanoyl-[acyl-carrier protein] + H+ + NADPH <-> (R)-3-Hydroxydodecanoyl-[acyl-carrier protein] + NADP+  (cytosol)
   Genes: 1185660.4.peg.3753 or 1185660.4.peg.1112 or 1185660.4.peg.401 or 1185660.4.peg.409 or 1185660.4.peg.4522 or 1185660.4.peg.1143 or 1185660.4.peg.3578

3. 3-oxoacyl-[acyl-carrier-protein] reductase (n-C6:0), EC 1.1.1.100, 2.3.1.-, 2.3.1.85
   3-Oxohexanoyl-[acyl-carrier protein] + H+ + NADPH <-> (R)-3-Hydroxyhexanoyl-[acyl-carrier protein] + NADP+  (cytosol)
   Genes: 1185660.4.peg.4522 or 1185660.4.peg.1143 or 1185660.4.peg.409 or 1185660.4.peg.401 or 1185660.4.peg.3578 or 1185660.4.peg.3753 or 1185660.4.peg.1112

4. 3-oxoacyl-[acyl-carrier-protein] reductase (n-C8:0), EC 1.1.1.100, 2.3.1.-, 2.3.1.85
   (R)-3-Hydroxyoctanoyl-[acyl-carrier protein] + NADP+ <-> 3-Oxooctanoyl-[acyl-carrier protein] + H+ + NADPH  (cytosol)
   Genes: 1185660.4.peg.1112 or 1185660.4.peg.3753 or 1185660.4.peg.3578 or 1185660.4.peg.401 or 1185660.4.peg.409 or 1185660.4.peg.1143 or 1185660.4.peg.4522

5. D-alanine-D-alanine ligase (reversible), EC 6.3.2.4
   2 D-Alanine + ATP C10H12N5O13P3 -> ADP C10H12N5O10P2 + D-Alanyl-D-alanine + H+ + Phosphate  (cytosol)
   Genes: unknown gene

6. UDP-N-acetylmuramoyl-L-alanyl-D-glutamyl-meso-2,6-diaminopimeloyl-D-alanyl-D-alanine synthetase, EC 6.3.2.10
   D-Alanyl-D-alanine + ATP C10H12N5O13P3 + UDP-N-acetylmuramoyl-L-alanyl-D-gamma-glutamyl-meso-2,6-diaminopimelate -> ADP C10H12N5O10P2 + H+ + Phosphate + UDP-N-acetylmuramoyl-L-alanyl-D-glutamyl-meso-2,6-diaminopimeloyl-D-alanyl-D-alanine  (cytosol)
   Genes: 1185660.4.peg.818

7. Phospho-N-acetylmuramoyl-pentapeptide-transferase (meso-2,6-diaminopimelate), EC 2.7.8.13
   Undecaprenyl phosphate + UDP-N-acetylmuramoyl-L-alanyl-D-glutamyl-meso-2,6-diaminopimeloyl-D-alanyl-D-alanine <-> Undecaprenyl-diphospho-N-acetylmuramoyl-L-alanyl-D-glutamyl-meso-2,6-diaminopimeloyl-D-alanyl-D-alanine + UMP C9H11N2O9P  (cytosol)
   Genes: 1185660.4.peg.819

8. UDP-N-acetylglucosamine-N-acetylmuramyl-(pentapeptide)pyrophosphoryl-undecaprenol N-acetylglucosamine transferase, EC 2.4.1.227
   H+ + Undecaprenyl-diphospho-N-acetylmuramoyl-(N-acetylglucosamine)-L-ala-D-glu-meso-2,6-diaminopimeloyl-D-ala-D-ala + UDP C9H11N2O12P2 <-> UDP-N-acetyl-D-glucosamine + Undecaprenyl-diphospho-N-acetylmuramoyl-L-alanyl-D-glutamyl-meso-2,6-diaminopimeloyl-D-alanyl-D-alanine  (cytosol)
   Genes: 1185660.4.peg.820

9. UDP-N-acetylglucosamine 1-carboxyvinyltransferase, EC 2.5.1.7
   Phosphate + UDP-N-acetyl-3-O-(1-carboxyvinyl)-D-glucosamine <-> Phosphoenolpyruvate + UDP-N-acetyl-D-glucosamine  (cytosol)
   Genes: 1185660.4.peg.2692

10. UDP-N-acetylglucosamine diphosphorylase, EC 2.7.7.23
   Diphosphate + UDP-N-acetyl-D-glucosamine <-> N-Acetyl-D-glucosamine 1-phosphate + H+ + UTP C9H11N2O15P3  (cytosol)
   Genes: 1185660.4.peg.3717 and 1185660.4.peg.3717

11. UTP-glucose-1-phosphate uridylyltransferase (irreversible), EC 2.7.7.64, 2.7.7.9
   Diphosphate + UDPglucose <-> D-Glucose 1-phosphate + H+ + UTP C9H11N2O15P3  (cytosol)
   Genes: 1185660.4.peg.2398

12. Glucose-1-phosphate thymidylyltransferase, EC 2.7.7.24
   DTDPglucose + Diphosphate <-> DTTP C10H13N2O14P3 + D-Glucose 1-phosphate + H+  (cytosol)
   Genes: 1185660.4.peg.3421

13. CDP glucose 4 6 dehydratase, EC 4.2.1.45
   CDP-glucose -> CDP-4-dehydro-6-deoxy-D-glucose + H2O  (cytosol)
   Genes: 1185660.4.peg.1496

14. Enoyl-[acyl-carrier-protein] reductase (NADPH) (n-C10:0), EC 2.3.1.86
   H+ + NADPH + Trans-Dec-2-enoyl-[acyl-carrier protein] -> Decanoyl-ACP (n-C10:0ACP) + NADP+  (cytosol)
   Genes: 1185660.4.peg.375

15. Fatty-acyl-ACP hydrolase, EC 3.1.2.21
   ACP + Decanoate (n-C10:0) + H+ <-> Decanoyl-ACP (n-C10:0ACP) + H2O  (cytosol)
   Genes: 1185660.4.peg.769

16. Enoyl-[acyl-carrier-protein] reductase (NADPH) (n-C12:0), EC 2.3.1.86
   2 H+ + NADPH + Trans-Dodec-2-enoyl-[acyl-carrier protein] -> Dodecanoyl-ACP (n-C12:0ACP) + NADP+  (cytosol)
   Genes: 1185660.4.peg.375

17. Enoyl-[acyl-carrier-protein] reductase (NADPH) (n-C14:0), EC 2.3.1.86
   2 H+ + NADPH + Trans-Tetradec-2-enoyl-[acyl-carrier protein] -> Myristoyl-ACP (n-C14:0ACP) + NADP+  (cytosol)
   Genes: 1185660.4.peg.375

18. Enoyl-[acyl-carrier-protein] reductase (NADPH) (n-C4:0), EC 2.3.1.86
   But-2-enoyl-[acyl-carrier protein] + 2 H+ + NADPH -> Butyryl-ACP (n-C4:0ACP) + NADP+  (cytosol)
   Genes: 1185660.4.peg.375

19. Enoyl-[acyl-carrier-protein] reductase (NADPH) (n-C6:0), EC 2.3.1.86
   H+ + NADPH + Trans-Hex-2-enoyl-[acyl-carrier protein] -> Hexanoyl-ACP (n-C6:0ACP) + NADP+  (cytosol)
   Genes: 1185660.4.peg.375

20. 3-oxoacyl-[acyl-carrier-protein] synthase (n-C8:0), EC 2.3.1.86
   Hexanoyl-ACP (n-C6:0ACP) + Malonyl-[acyl-carrier protein] -> 3-Oxooctanoyl-[acyl-carrier protein] + ACP + CO2  (cytosol)
   Genes: (1185660.4.peg.1145 and (1185660.4.peg.1140 or 1185660.4.peg.2283)) or 1185660.4.peg.3695

21. Fatty-acyl-ACP hydrolase, EC 3.1.2.21
   ACP + H+ + Octanoate (n-C8:0) <-> H2O + Octanoyl-ACP (n-C8:0ACP)  (cytosol)
   Genes: 1185660.4.peg.769

22. Enoyl-[acyl-carrier-protein] reductase (NADPH) (n-C8:0), EC 2.3.1.86
   H+ + NADPH + Trans-Oct-2-enoyl-[acyl-carrier protein] -> NADP+ + Octanoyl-ACP (n-C8:0ACP)  (cytosol)
   Genes: 1185660.4.peg.375

23. Ethanolamine ammonia-lyase, EC 4.3.1.7
   Ethanolamine -> Acetaldehyde + Ammonium  (cytosol)
   Genes: 1185660.4.peg.2019 or 1185660.4.peg.2020 or 1185660.4.peg.1394

24. Fatty-acid-CoA thioesterase (hexadecanoate), EC 3.1.2.2, 3.1.2.22
   CoA + H+ + Hexadecanoate (n-C16:0) <-> H2O + Palmitoyl-CoA (n-C16:0CoA)  (cytosol)
   Genes: 1185660.4.peg.2982

25. Fatty-acid-CoA thioesterase (octadecanoate), EC 3.1.2.2
   CoA + H+ + Octadecanoate (n-C18:0) <-> H2O + Stearoyl-CoA (n-C18:0CoA)  (cytosol)
   Genes: 1185660.4.peg.2982

26. Glutamate racemase, EC 5.1.1.3
   D-Glutamate <-> L-Glutamate  (cytosol)
   Genes: 1185660.4.peg.659

27. Glutamine-fructose-6-phosphate transaminase, EC 2.6.1.16
   D-Glucosamine 6-phosphate + L-Glutamate <-> D-Fructose 6-phosphate + L-Glutamine  (cytosol)
   Genes: 1185660.4.peg.3708

28. Mannose-1-phosphate guanylyltransferase (GDP), EC 2.7.7.22
   GDP C10H12N5O11P2 + H+ + D-Mannose 1-phosphate <-> GDP-D-mannose + Phosphate  (cytosol)
   Genes: 1185660.4.peg.3417 or 1185660.4.peg.3417

29. Myo-inositol 1-phosphatase, EC 3.1.3.25
   H2O + 1D-myo-Inositol 1-phosphate -> Myo-Inositol + Phosphate  (cytosol)
   Genes: 1185660.4.peg.2036

30. Phosphoglucosamine mutase, EC 5.4.2.10
   D-Glucosamine 6-phosphate <-> D-Glucosamine 1-phosphate  (cytosol)
   Genes: 1185660.4.peg.2619

31. Glucosamine-1-phosphate N-acetyltransferase, EC 2.3.1.157, 2.3.1.4
   Acetyl-CoA + D-Glucosamine 1-phosphate -> N-Acetyl-D-glucosamine 1-phosphate + CoA + H+  (cytosol)
   Genes: 1185660.4.peg.3717 and 1185660.4.peg.3717

32. DTDP-4-dehydrorhamnose 3,5-epimerase, EC 5.1.3.13
   DTDP-4-dehydro-6-deoxy-L-mannose <-> DTDP-4-dehydro-6-deoxy-D-glucose  (cytosol)
   Genes: 1185660.4.peg.3420

33. DTDP-4-dehydrorhamnose reductase, EC 1.1.1.133
   DTDP-4-dehydro-6-deoxy-L-mannose + H+ + NADPH <-> DTDP-L-rhamnose + NADP+  (cytosol)
   Genes: 1185660.4.peg.3419 or 1185660.4.peg.3419

34. DTDPglucose 4,6-dehydratase, EC 4.2.1.46
   DTDPglucose -> DTDP-4-dehydro-6-deoxy-D-glucose + H2O  (cytosol)
   Genes: 1185660.4.peg.3422 or 1185660.4.peg.3784

35. UDP-N-acetylenolpyruvoylglucosamine reductase, EC 1.3.1.98
   H+ + NADPH + UDP-N-acetyl-3-O-(1-carboxyvinyl)-D-glucosamine <-> NADP+ + UDP-N-acetylmuramate  (cytosol)
   Genes: 1185660.4.peg.1848

36. UDP-N-acetylmuramoyl-L-alanine synthetase, EC 6.3.2.8
   L-Alanine + ATP C10H12N5O13P3 + UDP-N-acetylmuramate -> ADP C10H12N5O10P2 + H+ + Phosphate + UDP-N-acetylmuramoyl-L-alanine  (cytosol)
   Genes: 1185660.4.peg.821

37. UDP-N-acetylmuramoyl-L-alanyl-D-glutamate synthetase, EC 6.3.2.9
   ATP C10H12N5O13P3 + D-Glutamate + UDP-N-acetylmuramoyl-L-alanine -> ADP C10H12N5O10P2 + H+ + Phosphate + UDP-N-acetylmuramoyl-L-alanyl-D-glutamate  (cytosol)
   Genes: 1185660.4.peg.3119

38. UDP-N-acetylmuramoyl-L-alanyl-D-glutamyl-meso-2,6-diaminopimelate synthetase, EC 6.3.2.13
   Meso-2,6-Diaminoheptanedioate + ATP C10H12N5O13P3 + UDP-N-acetylmuramoyl-L-alanyl-D-glutamate -> ADP C10H12N5O10P2 + H+ + Phosphate + UDP-N-acetylmuramoyl-L-alanyl-D-gamma-glutamyl-meso-2,6-diaminopimelate  (cytosol)
   Genes: 1185660.4.peg.817

39. UDPglucose 6-dehydrogenase, EC 1.1.1.22
   3 H+ + 2 NADH + UDP-D-glucuronate <-> H2O + 2 NAD+ + UDPglucose  (cytosol)
   Genes: 1185660.4.peg.3418 or 1185660.4.peg.1406

Genes: 1185660.4.peg.4522, 1185660.4.peg.1143, 1185660.4.peg.409, 1185660.4.peg.401, 1185660.4.peg.3578, 1185660.4.peg.1112, 1185660.4.peg.3753, 1185660.4.peg.1145, 1185660.4.peg.1140, 1185660.4.peg.2283, 1185660.4.peg.3695, 1185660.4.peg.1496, 1185660.4.peg.375, 1185660.4.peg.2019, 1185660.4.peg.2020, 1185660.4.peg.1394, 1185660.4.peg.769, 1185660.4.peg.2982, 1185660.4.peg.3717, 1185660.4.peg.3421, 1185660.4.peg.2398, 1185660.4.peg.3708, 1185660.4.peg.659, 1185660.4.peg.3417, 1185660.4.peg.2036, 1185660.4.peg.819, 1185660.4.peg.2619, 1185660.4.peg.3420, 1185660.4.peg.3419, 1185660.4.peg.3422, 1185660.4.peg.3784, 1185660.4.peg.817, 1185660.4.peg.2692, 1185660.4.peg.820, 1185660.4.peg.3119, 1185660.4.peg.821, 1185660.4.peg.1848, 1185660.4.peg.3418, 1185660.4.peg.1406, 1185660.4.peg.818

Subsystem: Cell Envelope Biosynthesis